Pathway: Sulfur metabolism - Lucilia sericata (common green bottle fly)
KEGG pathway lsq00920
Organism: Lucilia sericata (common green bottle fly) (Eukaryotes > Animals > Insects > Diptera)
Genes are placed on KEGG's reference pathway by orthology. The organism may not use every step.
Class: Metabolism > Energy metabolism

Reactions
* Sulfate <=> Adenylyl sulfate. ATP + Sulfate <=> Diphosphate + Adenylyl sulfate (R00529, EC 2.7.7.4). Catalysed by 3'-phosphoadenosine 5'-phosphosulfate synthase: 119608515, 119614609.
* Adenylyl sulfate => 3'-Phosphoadenylyl sulfate. ATP + Adenylyl sulfate <=> ADP + 3'-Phosphoadenylyl sulfate (R00509, EC 2.7.1.25). Catalysed by 3'-phosphoadenosine 5'-phosphosulfate synthase: 119608515, 119614609.
* 3'-Phosphoadenylyl sulfate => Adenylyl sulfate. 3'-Phosphoadenylyl sulfate + H2O <=> Adenylyl sulfate + Orthophosphate (R00508, EC 3.1.3.7). Catalysed by 3'(2'), 5'-bisphosphate nucleotidase: 119603665; Golgi-resident PAP phosphatase: 119613261.
* Sulfite => Sulfate. Sulfite + Oxygen + H2O <=> Sulfate + Hydrogen peroxide (R00533, EC 1.8.3.1). Catalysed by sulfite oxidase: shop (119612031).
* Hydrogen sulfide => S-Sulfanylglutathione. Hydrogen sulfide + Glutathione + Quinone <=> S-Sulfanylglutathione + Hydroquinone (R11929, EC 1.8.5.8). Catalysed by eukaryotic sulfide quinone oxidoreductase: Sqor (119612707).
* S-Sulfanylglutathione => Sulfite. S-Sulfanylglutathione + Oxygen + H2O <=> Glutathione + Sulfite (R08678, EC 1.13.11.18). Catalysed by sulfur dioxygenase: 119600456.
* Methanethiol => Hydrogen sulfide. Methanethiol + Oxygen + H2O <=> Hydrogen sulfide + Formaldehyde + Hydrogen peroxide (R01851, EC 1.8.3.4). Catalysed by methanethiol oxidase: 119609603.
* Thiosulfate => Sulfite. Thiosulfate + Cyanide ion <=> Sulfite + Thiocyanate (R01931, EC 2.8.1.1). Catalysed by thiosulfate/3-mercaptopyruvate sulfurtransferase: 119615133.
